PlantSEED subsystem: Phosphoinositides biosynthesis

Organism: Coccomyxa subellipsoidea C-169. PlantSEED functional roles with their genes and reactions; genes were assigned by protein similarity to curated Arabidopsis enzymes.

Inositol-1-phosphate synthase (EC 5.5.1.4)
  genes: 25841
  alpha-D-Glucose 6-phosphate => Inositol 3-phosphate
Inositol-1-monophosphatase (EC 3.1.3.25)
  genes: 47143
  H2O + Inositol 3-phosphate => Phosphate + L-Inositol
CDP-diacylglycerol--inositol 3-phosphatidyltransferase (EC 2.7.8.11)
  genes: 20883
  L-Inositol + CDPDIACYLGLYCEROL <=> CMP + H+ + L-1-phosphatidyl-inositols
Phosphatidylinositol 3-kinase (EC 2.7.1.137)
  genes: 37386
  ATP + L-1-phosphatidyl-inositols <=> ADP + H+ + CPD-177
Phosphatidylinositol 4-kinase alpha (EC 2.7.1.67)
  genes: 19170
  ATP + L-1-phosphatidyl-inositols <=> ADP + H+ + CPD-1108
Phosphatidylinositol 4-kinase beta (EC 2.7.1.67)
  genes: 31509
  ATP + L-1-phosphatidyl-inositols <=> ADP + H+ + CPD-1108
Phophatidylinositol-4-phosphate 5-kinase (EC 2.7.1.68)
  genes: 49383, 38742
  ATP + CPD-1108 <=> ADP + H+ + PHOSPHATIDYL-MYO-INOSITOL-45-BISPHOSPHA

Class: Lipids

MetaCyc pathways covered: myo-inositol biosynthesis; 3-phosphoinositide biosynthesis